Organism: Donghicola tyrosinivorans. Proteins placed by automatic annotation (unreviewed entries).

Member: enoyl-[acyl-carrier-protein] reductase (NADH) (EC 1.3.1.9). Genes: CLV74_11568 (A0A2T0WG17), CLV74_11460 (A0A2T0WGP6), CLV74_101310 (A0A2T0X5K8)
  a 2,3-saturated acyl-[ACP] + NAD(+) = a (2E)-enoyl-[ACP] + NADH + H(+) [RHEA:10240]
Member: beta-ketoacyl-[acyl-carrier-protein] synthase III (EC 2.3.1.180). Genes: fabH (CLV74_101410, A0A2T0X5S3)
  malonyl-[ACP] + acetyl-CoA + H(+) = 3-oxobutanoyl-[ACP] + CO2 + CoA [RHEA:12080]
Member: 3-hydroxyacyl-[acyl-carrier-protein] dehydratase (EC 4.2.1.59). Genes: CLV74_11570 (A0A2T0WFY0)
  a (3R)-hydroxyacyl-[ACP] = a (2E)-enoyl-[ACP] + H2O [RHEA:13097]
Member: 3-oxoacyl-[acyl-carrier-protein] reductase (EC 1.1.1.100). Genes: CLV74_105142 (A0A2T0WTX9)
  a (3R)-hydroxyacyl-[ACP] + NADP(+) = a 3-oxoacyl-[ACP] + NADPH + H(+) [RHEA:17397]
Member: beta-ketoacyl-[acyl-carrier-protein] synthase I (EC 2.3.1.41); beta-ketoacyl-[acyl-carrier-protein] synthase II (EC 2.3.1.179). Genes: CLV74_105140 (A0A2T0WU05)
  a fatty acyl-[ACP] + malonyl-[ACP] + H(+) = a 3-oxoacyl-[ACP] + holo-[ACP] + CO2 [RHEA:22836]
  (9Z)-hexadecenoyl-[ACP] + malonyl-[ACP] + H(+) = 3-oxo-(11Z)-octadecenoyl-[ACP] + holo-[ACP] + CO2 [RHEA:55040]
Other members. Genes: CLV74_11132 (A0A2T0WJG7), acpP (CLV74_105141, A0A2T0WTZ0)

Pathway: fatty acid biosynthesis (lipid metabolism) in Donghicola tyrosinivorans.
